Peptidoglycan recycling in Thiomonas bhubaneswarensis

Class: Cell wall biogenesis. Proteins placed by automatic annotation (unreviewed entries).

Member: anhydro-N-acetylmuramic acid kinase (EC 2.7.1.170). Genes: anmK (Ga0061069_101460, A0A0K6HSS9)
  1,6-anhydro-N-acetyl-beta-muramate + ATP + H2O = N-acetyl-D-muramate 6-phosphate + ADP + H(+) [RHEA:24952]
Member: UDP-N-acetylmuramate L-alanyl-gamma-D-glutamyl-meso-2,6-diaminoheptanedioate ligase (EC 6.3.2.45). Genes: mpl (Ga0061069_10189, A0A0K6HQA3)
  UDP-N-acetyl-alpha-D-muramate + L-alanyl-gamma-D-glutamyl-meso-2,6-diaminopimelate + ATP = UDP-N-acetyl-alpha-D-muramoyl-L-alanyl-gamma-D-glutamyl-meso-2,6-diaminopimelate + ADP + phosphate + H(+) [RHEA:29563]
Other members. Genes: nagZ (Ga0061069_10668, A0A0K6I364)
